Dimethylallyl diphosphate biosynthesis in Peptostreptococcus stomatis DSM 17678

Class: Isoprenoid biosynthesis. Proteins placed by automatic annotation (unreviewed entries).

Sub-pathway: dimethylallyl diphosphate from (2E)-4-hydroxy-3-methylbutenyl diphosphate
Step 1 of 1: 4-hydroxy-3-methylbut-2-enyl diphosphate reductase (EC 1.17.7.4). Genes: ispH (HMPREF0634_1125, E0E2Y6)
  isopentenyl diphosphate + 2 oxidized [2Fe-2S]-[ferredoxin] + H2O = (2E)-4-hydroxy-3-methylbut-2-enyl diphosphate + 2 reduced [2Fe-2S]-[ferredoxin] + 2 H(+) [RHEA:24488]
  dimethylallyl diphosphate + 2 oxidized [2Fe-2S]-[ferredoxin] + H2O = (2E)-4-hydroxy-3-methylbut-2-enyl diphosphate + 2 reduced [2Fe-2S]-[ferredoxin] + 2 H(+) [RHEA:24825]
